Purine metabolism - Candidatus Methylopumilus universalis
KEGG pathway muv00230
Organism: Candidatus Methylopumilus universalis (Prokaryotes > Bacteria > Betaproteobacteria > Methylopumilus)
Genes are placed on KEGG's reference pathway by orthology. The organism may not use every step.
Only part of this genome's gene assignments is listed here.
Class: Metabolism > Nucleotide metabolism

## De novo purine biosynthesis, PRPP + glutamine => IMP (module M00048, complete in this genome)
1) 5-Phospho-alpha-D-ribose 1-diphosphate + L-Glutamine => 5-Phosphoribosylamine. 5-Phosphoribosylamine + Diphosphate + L-Glutamate <=> L-Glutamine + 5-Phospho-alpha-D-ribose 1-diphosphate + H2O (R01072, EC 2.4.2.14). Catalysed by amidophosphoribosyltransferase: purF (FIT94_03130).
2) 5-Phosphoribosylamine => 5'-Phosphoribosylglycinamide. ATP + 5-Phosphoribosylamine + Glycine <=> ADP + Orthophosphate + 5'-Phosphoribosylglycinamide (R04144, EC 6.3.4.13). Catalysed by phosphoribosylamine---glycine ligase: purD (FIT94_01190).
3) 5'-Phosphoribosylglycinamide => 5'-Phosphoribosyl-N-formylglycinamide. Formate + ATP + 5'-Phosphoribosylglycinamide <=> ADP + Orthophosphate + 5'-Phosphoribosyl-N-formylglycinamide (R06974, EC 6.3.1.21). Catalysed by phosphoribosylglycinamide formyltransferase 2: purT (FIT94_04285).
4) 5'-Phosphoribosyl-N-formylglycinamide => 2-(Formamido)-N1-(5'-phosphoribosyl)acetamidine. ATP + 5'-Phosphoribosyl-N-formylglycinamide + L-Glutamine + H2O <=> ADP + Orthophosphate + 2-(Formamido)-N1-(5'-phosphoribosyl)acetamidine + L-Glutamate (R04463, EC 6.3.5.3). Catalysed by phosphoribosylformylglycinamidine synthase: purL (FIT94_01995).
5) 2-(Formamido)-N1-(5'-phosphoribosyl)acetamidine => Aminoimidazole ribotide. ATP + 2-(Formamido)-N1-(5'-phosphoribosyl)acetamidine <=> ADP + Orthophosphate + Aminoimidazole ribotide (R04208, EC 6.3.3.1). Catalysed by phosphoribosylformylglycinamidine cyclo-ligase: purM (FIT94_00640).
6) Aminoimidazole ribotide => 5-Carboxyamino-1-(5-phospho-D-ribosyl)imidazole. Reaction R07404.
7) 5-Carboxyamino-1-(5-phospho-D-ribosyl)imidazole <=> 1-(5-Phospho-D-ribosyl)-5-amino-4-imidazolecarboxylate (R07405, EC 5.4.99.18). Catalysed by 5-(carboxyamino)imidazole ribonucleotide mutase: purE (FIT94_01555).
8) 1-(5-Phospho-D-ribosyl)-5-amino-4-imidazolecarboxylate <=> 1-(5'-Phosphoribosyl)-5-amino-4-(N-succinocarboxamide)-imidazole. ATP + 1-(5-Phospho-D-ribosyl)-5-amino-4-imidazolecarboxylate + L-Aspartate <=> ADP + Orthophosphate + 1-(5'-Phosphoribosyl)-5-amino-4-(N-succinocarboxamide)-imidazole (R04591, EC 6.3.2.6). Catalysed by phosphoribosylaminoimidazole-succinocarboxamide synthase: FIT94_05360.
9) 1-(5'-Phosphoribosyl)-5-amino-4-(N-succinocarboxamide)-imidazole <=> 1-(5'-Phosphoribosyl)-5-amino-4-imidazolecarboxamide. 1-(5'-Phosphoribosyl)-5-amino-4-(N-succinocarboxamide)-imidazole <=> Fumarate + 1-(5'-Phosphoribosyl)-5-amino-4-imidazolecarboxamide (R04559, EC 4.3.2.2). Catalysed by adenylosuccinate lyase: purB (FIT94_02175).
10) 1-(5'-Phosphoribosyl)-5-amino-4-imidazolecarboxamide => 1-(5'-Phosphoribosyl)-5-formamido-4-imidazolecarboxamide. 10-Formyltetrahydrofolate + 1-(5'-Phosphoribosyl)-5-amino-4-imidazolecarboxamide <=> Tetrahydrofolate + 1-(5'-Phosphoribosyl)-5-formamido-4-imidazolecarboxamide (R04560, EC 2.1.2.3). Catalysed by phosphoribosylaminoimidazolecarboxamide formyltransferase / IMP cyclohydrolase: purH (FIT94_01195).
11) 1-(5'-Phosphoribosyl)-5-formamido-4-imidazolecarboxamide <=> IMP. IMP + H2O <=> 1-(5'-Phosphoribosyl)-5-formamido-4-imidazolecarboxamide (R01127, EC 3.5.4.10). Catalysed by phosphoribosylaminoimidazolecarboxamide formyltransferase / IMP cyclohydrolase: purH.

## Guanine ribonucleotide biosynthesis, IMP => GDP,GTP (module M00050, partly present)
1) IMP => Xanthosine 5'-phosphate. IMP + NAD+ + H2O <=> Xanthosine 5'-phosphate + NADH + H+ (R01130, EC 1.1.1.205). Catalysed by IMP dehydrogenase: guaB (FIT94_04230).
2) Xanthosine 5'-phosphate => GMP. ATP + Xanthosine 5'-phosphate + Ammonia <=> AMP + Diphosphate + GMP (R01230, EC 6.3.5.2). Catalysed by GMP synthase (glutamine-hydrolysing): guaA (FIT94_04235). Alternatively: ATP + Xanthosine 5'-phosphate + L-Glutamine + H2O <=> AMP + Diphosphate + GMP + L-Glutamate (R01231, EC 6.3.5.2). Catalysed by GMP synthase (glutamine-hydrolysing): guaA.
3) GMP <=> GDP. Reaction R00332.
4) GDP <=> GTP. ATP + GDP <=> ADP + GTP (R00330, EC 2.7.4.6). Catalysed by nucleoside-diphosphate kinase: FIT94_04005.

## Adenine ribonucleotide degradation, AMP => Urate (module M00958, partly present)
1) AMP => IMP. Reaction R00181.
2) IMP => Inosine. IMP + H2O <=> Inosine + Orthophosphate (R01126, EC 3.1.3.5). Catalysed by 5'/3'-nucleotidase: surE (FIT94_02160).
3) From the substrate of step 1: AMP => Adenosine. AMP + H2O <=> Adenosine + Orthophosphate (R00183, EC 3.1.3.5). Catalysed by 5'/3'-nucleotidase: surE.
4) Adenosine => Inosine. Adenosine + H2O <=> Inosine + Ammonia (R01560, EC 3.5.4.4). Catalysed by purine-nucleoside/S-methyl-5'-thioadenosine phosphorylase / adenosine deaminase: pgeF (FIT94_03950).
5) Inosine <=> Hypoxanthine. Inosine + Orthophosphate <=> Hypoxanthine + alpha-D-Ribose 1-phosphate (R01863, EC 2.4.2.1). Catalysed by purine-nucleoside/S-methyl-5'-thioadenosine phosphorylase / adenosine deaminase: pgeF.
6) Hypoxanthine => Xanthine. Reaction R01768 or R01769.
7) Xanthine => Urate. Reaction R02103 or R02107.

## Adenine ribonucleotide biosynthesis, IMP => ADP,ATP (module M00049, partly present)
1) IMP => N6-(1,2-Dicarboxyethyl)-AMP. Reaction R01135.
2) N6-(1,2-Dicarboxyethyl)-AMP => AMP. N6-(1,2-Dicarboxyethyl)-AMP <=> Fumarate + AMP (R01083, EC 4.3.2.2). Catalysed by adenylosuccinate lyase: purB.
3) AMP <=> ADP. Reaction R00127 or R00333.
4) ADP <=> ATP. ATP + NDP <=> ADP + Nucleoside triphosphate (R00331, EC 2.7.4.6). Catalysed by nucleoside-diphosphate kinase: FIT94_04005.

## Guanine ribonucleotide degradation, GMP => Urate (module M00959, partly present)
1) GMP => Guanosine. GMP + H2O <=> Guanosine + Orthophosphate (R01227, EC 3.1.3.5). Catalysed by 5'/3'-nucleotidase: surE.
2) Guanosine <=> Guanine. Guanosine + Orthophosphate <=> Guanine + alpha-D-Ribose 1-phosphate (R02147, EC 2.4.2.1). Catalysed by purine-nucleoside/S-methyl-5'-thioadenosine phosphorylase / adenosine deaminase: pgeF.
3) Guanine => Xanthine. Reaction R01676.
4) Xanthine => Urate. Reaction R02103 or R02107.

## Further reactions
- dADP <=> dATP. ATP + dADP <=> ADP + dATP (R01137, EC 2.7.4.6). Catalysed by nucleoside-diphosphate kinase: FIT94_04005.
- dAMP <=> Deoxyadenosine. dAMP + H2O <=> Deoxyadenosine + Orthophosphate (R02088, EC 3.1.3.5). Catalysed by 5'/3'-nucleotidase: surE.
- Adenosine <=> Adenine. Adenosine + Orthophosphate <=> Adenine + alpha-D-Ribose 1-phosphate (R01561, EC 2.4.2.1). Catalysed by purine-nucleoside/S-methyl-5'-thioadenosine phosphorylase / adenosine deaminase: pgeF.
- Xanthosine 5'-phosphate => Xanthosine. Xanthosine 5'-phosphate + H2O <=> Xanthosine + Orthophosphate (R02719, EC 3.1.3.5). Catalysed by 5'/3'-nucleotidase: surE.
- dGDP <=> dGTP. ATP + dGDP <=> ADP + dGTP (R01857, EC 2.7.4.6). Catalysed by nucleoside-diphosphate kinase: FIT94_04005.
- dGTP => dGMP. dGTP + H2O <=> dGMP + Diphosphate (R01855, EC 3.6.1.-). Catalysed by XTP/dITP diphosphohydrolase: rdgB (FIT94_00140).
- dGMP <=> Deoxyguanosine. dGMP + H2O <=> Deoxyguanosine + Orthophosphate (R01968, EC 3.1.3.5). Catalysed by 5'/3'-nucleotidase: surE.
- N6-Succino-2-amino-2'-deoxyadenylate => dZMP. N6-Succino-2-amino-2'-deoxyadenylate <=> dZMP + Fumarate (R12851, EC 4.3.2.2). Catalysed by adenylosuccinate lyase: purB.
- dZDP => dZTP. dZDP + ATP <=> dZTP + ADP (R12853, EC 2.7.4.6). Catalysed by nucleoside-diphosphate kinase: FIT94_04005.
- IDP <=> ITP. ATP + IDP <=> ADP + ITP (R00722, EC 2.7.4.6). Catalysed by nucleoside-diphosphate kinase: FIT94_04005.
- ITP => IMP. ITP + H2O <=> IMP + Diphosphate (R00720, EC 3.6.1.66). Catalysed by XTP/dITP diphosphohydrolase: rdgB.
- alpha-D-Ribose 1-phosphate <=> D-Ribose 5-phosphate (R01057, EC 5.4.2.2). Catalysed by phosphomannomutase / phosphoglucomutase: FIT94_02675.
- XTP => Xanthosine 5'-phosphate. XTP + H2O <=> Xanthosine 5'-phosphate + Diphosphate (R02720, EC 3.6.1.66). Catalysed by XTP/dITP diphosphohydrolase: rdgB.
- dIDP <=> dITP. ATP + dIDP <=> ADP + dITP (R03530, EC 2.7.4.6). Catalysed by nucleoside-diphosphate kinase: FIT94_04005.
- dITP => 2'-Deoxyinosine 5'-phosphate. dITP + H2O <=> 2'-Deoxyinosine 5'-phosphate + Diphosphate (R03531, EC 3.6.1.66). Catalysed by XTP/dITP diphosphohydrolase: rdgB.
- 3'-AMP => Adenosine. 3'-AMP + H2O <=> Adenosine + Orthophosphate (R01562, EC 3.1.3.6). Catalysed by 5'/3'-nucleotidase: surE.
- Guanosine 3'-phosphate => Guanosine. Guanosine 3'-phosphate + H2O <=> Guanosine + Orthophosphate (R02148, EC 3.1.3.6). Catalysed by 5'/3'-nucleotidase: surE.
- Sulfate => Adenylyl sulfate. ATP + Sulfate <=> Diphosphate + Adenylyl sulfate (R00529, EC 2.7.7.4). Catalysed by sulfate adenylyltransferase subunit 2: cysD (FIT94_03205).

## Modules complete in this genome
- De novo purine biosynthesis, PRPP + glutamine => IMP (M00048)
